Pathway: Chloroalkane and chloroalkene degradation - Comamonas serinivorans
KEGG pathway cser00625
Organism: Comamonas serinivorans (Prokaryotes > Bacteria > Betaproteobacteria > Comamonas)
The steps and any description are KEGG's general ones. This genome's genes are matched to them by orthology.
Class: Metabolism > Xenobiotics biodegradation and metabolism

Reactions
  Chloroacetaldehyde => Chloroacetic acid. Chloroacetaldehyde + NAD+ + H2O <=> Chloroacetic acid + NADH + H+ (R05286, EC 1.2.1.3). Catalysed by aldehyde dehydrogenase (NAD+): CCO03_08925, CCO03_08310.
  trans-3-Chloro-2-propene-1-ol => trans-3-Chloroallyl aldehyde. trans-3-Chloro-2-propene-1-ol + NAD+ <=> trans-3-Chloroallyl aldehyde + NADH + H+ (R05233, EC 1.1.1.1). Catalysed by S-(hydroxymethyl)glutathione dehydrogenase / alcohol dehydrogenase: CCO03_14280, CCO03_01400, CCO03_05850; alcohol dehydrogenase, propanol-preferring: CCO03_07260.
  trans-3-Chloroallyl aldehyde => trans-3-Chloroacrylic acid. trans-3-Chloroallyl aldehyde + H2O <=> trans-3-Chloroacrylic acid + 2 H+ (R05237, EC 1.2.1.3). Catalysed by aldehyde dehydrogenase (NAD+): CCO03_08925, CCO03_08310.
  cis-3-Chloro-2-propene-1-ol => cis-3-Chloroallyl aldehyde. cis-3-Chloro-2-propene-1-ol + NAD+ <=> cis-3-Chloroallyl aldehyde + NADH + H+ (R05234, EC 1.1.1.1). Catalysed by S-(hydroxymethyl)glutathione dehydrogenase / alcohol dehydrogenase: CCO03_14280, CCO03_01400, CCO03_05850; alcohol dehydrogenase, propanol-preferring: CCO03_07260.
  cis-3-Chloroallyl aldehyde => cis-3-Chloroacrylic acid. cis-3-Chloroallyl aldehyde + H2O <=> cis-3-Chloroacrylic acid + 2 H+ (R05238, EC 1.2.1.3). Catalysed by aldehyde dehydrogenase (NAD+): CCO03_08925, CCO03_08310.
